Protein pupylation in Saccharopolyspora dendranthemae

Class: Protein modification. Proteins placed by automatic annotation (unreviewed entries).

Other members. Genes: pafA (FHU35_11825, A0A561V9A0)
